# Phytohormone action > salicylic acid

Organism: Oryza sativa Kitaake
Source: MapMan bin assignment (PLAZA 5.0)

Phytohormone action > salicylic acid > biosynthesis (1):
OsKitaake09g071400

Phytohormone action > salicylic acid > perception and signal transduction (3):
OsKitaake01g067700, OsKitaake01g338900, OsKitaake03g282000

Phytohormone action > salicylic acid > conjugation and degradation (1):
OsKitaake04g236400

Phytohormone action > salicylic acid > transport (1):
OsKitaake02g017900

Identifier: 11.8
Parent bin: Phytohormone action
Child terms with annotated genes: Phytohormone action > salicylic acid > biosynthesis (1); Phytohormone action > salicylic acid > perception and signal transduction (3); Phytohormone action > salicylic acid > conjugation and degradation (1); Phytohormone action > salicylic acid > transport (1)
